# Valine, leucine and isoleucine degradation - Aeromonas sanarellii
KEGG pathway asaa00280
Organism: Aeromonas sanarellii (Prokaryotes > Bacteria > other Gammaproteobacteria > Aeromonas)
Derived from the reference map by orthology, which does not show that the pathway is active here.
Class: Metabolism > Amino acid metabolism

[Leucine degradation, leucine => acetoacetate + acetyl-CoA (module M00036, partly present)]
Step 1: L-Leucine <=> 4-Methyl-2-oxopentanoate. L-Leucine + 2-Oxoglutarate <=> 4-Methyl-2-oxopentanoate + L-Glutamate (R01090, EC 2.6.1.42). Catalysed by branched-chain amino acid aminotransferase: KXJ75_23525.
Step 2: 4-Methyl-2-oxopentanoate + Enzyme N6-(lipoyl)lysine => [Dihydrolipoyllysine-residue (2-methylpropanoyl)transferase] S-(3-methylbutanoyl)dihydrolipoyllysine. 4-Methyl-2-oxopentanoate + Thiamin diphosphate <=> 3-Methyl-1-hydroxybutyl-ThPP + CO2 (R07601, EC 1.2.4.4). Catalysed by 2-oxoisovalerate dehydrogenase E1 component subunit alpha: pdhA (KXJ75_15775); 2-oxoisovalerate dehydrogenase E1 component subunit beta: KXJ75_15770. Then: 3-Methyl-1-hydroxybutyl-ThPP + Enzyme N6-(lipoyl)lysine <=> [Dihydrolipoyllysine-residue (2-methylpropanoyl)transferase] S-(3-methylbutanoyl)dihydrolipoyllysine + Thiamin diphosphate (R07602, EC 1.2.4.4). Catalysed by 2-oxoisovalerate dehydrogenase E1 component subunit alpha: pdhA; 2-oxoisovalerate dehydrogenase E1 component subunit beta: KXJ75_15770.
Step 3: [Dihydrolipoyllysine-residue (2-methylpropanoyl)transferase] S-(3-methylbutanoyl)dihydrolipoyllysine => 3-Methylbutanoyl-CoA + Enzyme N6-(dihydrolipoyl)lysine. 3-Methylbutanoyl-CoA + Enzyme N6-(dihydrolipoyl)lysine <=> CoA + [Dihydrolipoyllysine-residue (2-methylpropanoyl)transferase] S-(3-methylbutanoyl)dihydrolipoyllysine (R04097, EC 2.3.1.168). Catalysed by 2-oxoisovalerate dehydrogenase E2 component (dihydrolipoyl transacylase): KXJ75_15765.
Step 4: Enzyme N6-(dihydrolipoyl)lysine => Enzyme N6-(lipoyl)lysine. Enzyme N6-(dihydrolipoyl)lysine + NAD+ <=> Enzyme N6-(lipoyl)lysine + NADH + H+ (R07618, EC 1.8.1.4). Catalysed by dihydrolipoyl dehydrogenase: lpdA (KXJ75_02655).
Step 5: From the product of step 3: 3-Methylbutanoyl-CoA => 3-Methylcrotonyl-CoA. 3-Methylbutanoyl-CoA + FAD <=> 3-Methylcrotonyl-CoA + FADH2 (R04095, EC 1.3.8.4). Catalysed by isovaleryl-CoA dehydrogenase: KXJ75_10895.
Step 6: 3-Methylcrotonyl-CoA => 3-Methylglutaconyl-CoA. Reaction R04138. No gene is listed for this step.
Step 7: 3-Methylglutaconyl-CoA <=> (S)-3-Hydroxy-3-methylglutaryl-CoA. Reaction R02085. No gene is listed for this step.
Step 8: (S)-3-Hydroxy-3-methylglutaryl-CoA => Acetoacetate. (S)-3-Hydroxy-3-methylglutaryl-CoA <=> Acetyl-CoA + Acetoacetate (R01360, EC 4.1.3.4). Catalysed by hydroxymethylglutaryl-CoA lyase: KXJ75_10875.

[Further reactions]
3-Methyl-2-oxobutanoic acid + Thiamin diphosphate => 2-Methyl-1-hydroxypropyl-ThPP. 3-Methyl-2-oxobutanoic acid + Thiamin diphosphate <=> 2-Methyl-1-hydroxypropyl-ThPP + CO2 (R07599, EC 1.2.4.4). Catalysed by 2-oxoisovalerate dehydrogenase E1 component subunit alpha: pdhA; 2-oxoisovalerate dehydrogenase E1 component subunit beta: KXJ75_15770.
2-Methyl-1-hydroxypropyl-ThPP + Enzyme N6-(lipoyl)lysine <=> [Dihydrolipoyllysine-residue (2-methylpropanoyl)transferase] S-(2-methylpropanoyl)dihydrolipoyllysine + Thiamin diphosphate (R07600, EC 1.2.4.4). Catalysed by 2-oxoisovalerate dehydrogenase E1 component subunit alpha: pdhA; 2-oxoisovalerate dehydrogenase E1 component subunit beta: KXJ75_15770.
(S)-3-Methyl-2-oxopentanoic acid + Thiamin diphosphate => 2-Methyl-1-hydroxybutyl-ThPP. (S)-3-Methyl-2-oxopentanoic acid + Thiamin diphosphate <=> 2-Methyl-1-hydroxybutyl-ThPP + CO2 (R07603, EC 1.2.4.4). Catalysed by 2-oxoisovalerate dehydrogenase E1 component subunit alpha: pdhA; 2-oxoisovalerate dehydrogenase E1 component subunit beta: KXJ75_15770.
Enzyme N6-(lipoyl)lysine + 2-Methyl-1-hydroxybutyl-ThPP => [Dihydrolipoyllysine-residue (2-methylpropanoyl)transferase] S-(2-methylbutanoyl)dihydrolipoyllysine + Thiamin diphosphate. 2-Methyl-1-hydroxybutyl-ThPP + Enzyme N6-(lipoyl)lysine <=> [Dihydrolipoyllysine-residue (2-methylpropanoyl)transferase] S-(2-methylbutanoyl)dihydrolipoyllysine + Thiamin diphosphate (R07604, EC 1.2.4.4). Catalysed by 2-oxoisovalerate dehydrogenase E1 component subunit alpha: pdhA; 2-oxoisovalerate dehydrogenase E1 component subunit beta: KXJ75_15770.
[Dihydrolipoyllysine-residue (2-methylpropanoyl)transferase] S-(2-methylbutanoyl)dihydrolipoyllysine => (S)-2-Methylbutanoyl-CoA + Enzyme N6-(dihydrolipoyl)lysine. (S)-2-Methylbutanoyl-CoA + Enzyme N6-(dihydrolipoyl)lysine <=> CoA + [Dihydrolipoyllysine-residue (2-methylpropanoyl)transferase] S-(2-methylbutanoyl)dihydrolipoyllysine (R03174, EC 2.3.1.168). Catalysed by 2-oxoisovalerate dehydrogenase E2 component (dihydrolipoyl transacylase): KXJ75_15765.
2-Methylbut-2-enoyl-CoA => (2S,3S)-3-Hydroxy-2-methylbutanoyl-CoA. (2S,3S)-3-Hydroxy-2-methylbutanoyl-CoA <=> 2-Methylbut-2-enoyl-CoA + H2O (R04204, EC 4.2.1.17). Catalysed by 3-hydroxyacyl-CoA dehydrogenase / enoyl-CoA hydratase / 3-hydroxybutyryl-CoA epimerase: fadJ (KXJ75_11520); 3-hydroxyacyl-CoA dehydrogenase / enoyl-CoA hydratase / 3-hydroxybutyryl-CoA epimerase / enoyl-CoA isomerase: fadB (KXJ75_23915).
(2S,3S)-3-Hydroxy-2-methylbutanoyl-CoA <=> 2-Methylacetoacetyl-CoA. (2S,3S)-3-Hydroxy-2-methylbutanoyl-CoA + NAD+ <=> 2-Methylacetoacetyl-CoA + NADH + H+ (R04203, EC 1.1.1.35). Catalysed by 3-hydroxyacyl-CoA dehydrogenase / enoyl-CoA hydratase / 3-hydroxybutyryl-CoA epimerase: fadJ; 3-hydroxyacyl-CoA dehydrogenase / enoyl-CoA hydratase / 3-hydroxybutyryl-CoA epimerase / enoyl-CoA isomerase: fadB.
2-Methylacetoacetyl-CoA => Propanoyl-CoA + Acetyl-CoA. Propanoyl-CoA + Acetyl-CoA <=> CoA + 2-Methylacetoacetyl-CoA (R00927, EC 2.3.1.16). Catalysed by acetyl-CoA acyltransferase: fadI (KXJ75_11515), fadA (KXJ75_23920).
Acetyl-CoA <=> Acetoacetyl-CoA. 2 Acetyl-CoA <=> CoA + Acetoacetyl-CoA (R00238, EC 2.3.1.16). Catalysed by acetyl-CoA acyltransferase: fadI, fadA.
[Dihydrolipoyllysine-residue (2-methylpropanoyl)transferase] S-(2-methylpropanoyl)dihydrolipoyllysine => 2-Methylpropanoyl-CoA + Enzyme N6-(dihydrolipoyl)lysine. 2-Methylpropanoyl-CoA + Enzyme N6-(dihydrolipoyl)lysine <=> CoA + [Dihydrolipoyllysine-residue (2-methylpropanoyl)transferase] S-(2-methylpropanoyl)dihydrolipoyllysine (R02662, EC 2.3.1.168). Catalysed by 2-oxoisovalerate dehydrogenase E2 component (dihydrolipoyl transacylase): KXJ75_15765.
2-Methylprop-2-enoyl-CoA => (S)-3-Hydroxyisobutyryl-CoA. 2-Methylprop-2-enoyl-CoA + H2O <=> (S)-3-Hydroxyisobutyryl-CoA (R04224, EC 4.2.1.17). Catalysed by 3-hydroxyacyl-CoA dehydrogenase / enoyl-CoA hydratase / 3-hydroxybutyryl-CoA epimerase: fadJ; 3-hydroxyacyl-CoA dehydrogenase / enoyl-CoA hydratase / 3-hydroxybutyryl-CoA epimerase / enoyl-CoA isomerase: fadB.
(S)-3-Hydroxyisobutyrate <=> (S)-Methylmalonate semialdehyde. (S)-3-Hydroxyisobutyrate + NAD+ <=> (S)-Methylmalonate semialdehyde + NADH + H+ (R05066, EC 1.1.1.31). Catalysed by 3-hydroxyisobutyrate dehydrogenase: mmsB (KXJ75_10920), KXJ75_16900.
3-Methylcrotonyl-CoA <=> 3-Hydroxyisovaleryl-CoA. 3-Hydroxyisovaleryl-CoA <=> 3-Methylcrotonyl-CoA + H2O (R04137, EC 4.2.1.17). Catalysed by 3-hydroxyacyl-CoA dehydrogenase / enoyl-CoA hydratase / 3-hydroxybutyryl-CoA epimerase: fadJ; 3-hydroxyacyl-CoA dehydrogenase / enoyl-CoA hydratase / 3-hydroxybutyryl-CoA epimerase / enoyl-CoA isomerase: fadB.
Acetoacetate <=> Acetoacetyl-CoA. Succinyl-CoA + Acetoacetate <=> Succinate + Acetoacetyl-CoA (R00410, EC 2.8.3.5). Catalysed by 3-oxoacid CoA-transferase subunit B: KXJ75_14530.
Acetoacetate => Acetoacetyl-CoA. ATP + Acetoacetate + CoA <=> AMP + Diphosphate + Acetoacetyl-CoA (R01357, EC 6.2.1.16). Catalysed by acetoacetyl-CoA synthetase: KXJ75_23910.
L-Valine <=> 3-Methyl-2-oxobutanoic acid. L-Valine + 2-Oxoglutarate <=> 3-Methyl-2-oxobutanoic acid + L-Glutamate (R01214, EC 2.6.1.42). Catalysed by branched-chain amino acid aminotransferase: KXJ75_23525.
2-Methyl-3-oxopropanoate => Propanoyl-CoA. 2-Methyl-3-oxopropanoate + CoA + NAD+ <=> Propanoyl-CoA + CO2 + NADH + H+ (R00922, EC 1.2.1.27). Catalysed by malonate-semialdehyde dehydrogenase (acetylating) / methylmalonate-semialdehyde dehydrogenase: KXJ75_01005.
L-Isoleucine <=> (S)-3-Methyl-2-oxopentanoic acid. L-Isoleucine + 2-Oxoglutarate <=> (S)-3-Methyl-2-oxopentanoic acid + L-Glutamate (R02199, EC 2.6.1.42). Catalysed by branched-chain amino acid aminotransferase: KXJ75_23525.
L-3-Aminoisobutanoate <=> (S)-Methylmalonate semialdehyde. L-Alanine + (S)-Methylmalonate semialdehyde <=> Pyruvate + L-3-Aminoisobutanoate (R04187, EC 2.6.1.18). Catalysed by beta-alanine--pyruvate transaminase: KXJ75_01000.
